# Atp9b
Organism: Rattus norvegicus (translated from human by orthology)
Evidence: text mining, prediction, high-throughput screens or automatic expansion of pathway diagrams; not curated as such by hand
Identifier: A0A8I6GL76

Text-mined or predicted regulation:
1. A0A8I5ZY95 induces transcription of Atp9b [ExTRI; PMID 12529244]
2. A6IGC9 induces transcription of Atp9b [ExTRI; PMID 11551968]
3. Myod1 induces transcription of Atp9b [ExTRI; PMID 11551968]
4. Spi1 induces transcription of Atp9b [ExTRI, PAZAR, DoRothEA confidence D; PMID 9305885]
5. Transcription factors without a cited paper, each regulates transcription of Atp9b: A0A8I5ZMQ8, A6IHU9, Egr1, Esr1, Fos, Foxa1, Gata3, Hnf4a, Tal1 [PAZAR, DoRothEA confidence D]; A0A8I6AKC1, Bmal1, Pou4f2, Terf2 [ReMap, DoRothEA confidence D]; Clock, Tcf3 [JASPAR, ReMap, DoRothEA confidence C]; E2f4, Tfap2c [JASPAR, PAZAR, DoRothEA confidence C]; Ets1 [HOCOMOCO, PAZAR, DoRothEA confidence C]; Jund [ENCODE-proximal]; Tp53 [ARACNe-GTEx, PAZAR, DoRothEA confidence D]